L-proline degradation into L-glutamate in Sphingorhabdus rigui

Class: Amino-acid degradation. Proteins placed by automatic annotation (unreviewed entries).

Sub-pathway: L-glutamate from L-proline
Step 2 of 2: L-glutamate gamma-semialdehyde dehydrogenase (EC 1.2.1.88); proline dehydrogenase (EC 1.5.5.2). Genes: GGR91_000595 (A0A840AXV6)
  L-glutamate 5-semialdehyde + NAD(+) + H2O = L-glutamate + NADH + 2 H(+) [RHEA:30235]
  L-proline + a quinone = (S)-1-pyrroline-5-carboxylate + a quinol + H(+) [RHEA:23784]
